# Nupr1
Organism: Mus musculus (translated from human by orthology)
Identifier: Q9WTK0
Protein name: Nuclear protein 1

Regulation collected from pathway and interaction resources:
1. Signalling regulators without a cited paper, each activates Nupr1: Atf4 [Wang]
2. Atf4 (Cyclic AMP-dependent transcription factor ATF-4) induces transcription of Nupr1 [ARACNe-GTEx, ExTRI, HOCOMOCO, JASPAR, ReMap, SIGNOR, TRRUST, DoRothEA confidence A; PMID 19946894]
3. Nr1d1 (Nuclear receptor subfamily 1 group D member 1) represses transcription of Nupr1 [ExTRI, NTNU.Curated; PMID 21408158]
4. Nr2e3 (Photoreceptor-specific nuclear receptor) induces transcription of Nupr1 [ExTRI, NTNU.Curated; PMID 21408158]
5. Onecut1 (Hepatocyte nuclear factor 6) represses transcription of Nupr1 [ExTRI, NTNU.Curated; PMID 19766716]
6. Pax8 (Paired box protein Pax-8) represses transcription of Nupr1 [ExTRI, NTNU.Curated; PMID 23868062]
7. Binding partners, no direction known: Msl1 [HINT, Lit-BM-17; PMID 16478804, 19650074, 24205110]; Ptma [DIP, HINT, IntAct; PMID 16478804, 19650074]